Organism: Paranoxybacillus vitaminiphilus. Proteins placed by automatic annotation (unreviewed entries).

Sub-pathway: L-serine from 3-phospho-D-glycerate
Step 1 of 3: phosphoglycerate dehydrogenase (EC 1.1.1.95); 2-oxoglutarate reductase (EC 1.1.1.399). Genes: B0I26_102192 (A0A327YMP4)
  (2R)-3-phosphoglycerate + NAD(+) = 3-phosphooxypyruvate + NADH + H(+) [RHEA:12641]
  (R)-2-hydroxyglutarate + NAD(+) = 2-oxoglutarate + NADH + H(+) [RHEA:49612]
Step 2 of 3: phosphoserine transaminase (EC 2.6.1.52). Genes: serC (B0I26_106103, A0A327YMK3)
  O-phospho-L-serine + 2-oxoglutarate = 3-phosphooxypyruvate + L-glutamate [RHEA:14329]
  4-(phosphooxy)-L-threonine + 2-oxoglutarate = (R)-3-hydroxy-2-oxo-4-phosphooxybutanoate + L-glutamate [RHEA:16573]

Pathway: L-serine biosynthesis (amino-acid biosynthesis) in Paranoxybacillus vitaminiphilus.
